MapMan bin: RNA biosynthesis > transcriptional regulation > transcription factor (PLATZ)
Species: Spirodela polyrhiza
Database: MapMan bin assignment (MapMan store resource 545)
Identifier: 15.5.40
Parent bin: RNA biosynthesis > transcriptional regulation

Genes assigned to this bin (13):
spipo0g0113100, spipo0g0168100, spipo12g0041100, spipo13g0054000, spipo15g0037000, spipo16g0038000, spipo1g0029700, spipo1g0085900, spipo24g0000400, spipo2g0101700, spipo4g0004500, spipo4g0004600, spipo5g0013600
